L-phenylalanine biosynthesis in Caballeronia calidae

Class: Amino-acid biosynthesis. Proteins placed by automatic annotation (unreviewed entries).

Sub-pathway: phenylpyruvate from prephenate
Step 1 of 1: prephenate dehydratase (EC 4.2.1.51); chorismate mutase (EC 5.4.99.5). Genes: AWB78_03453 (A0A158C3T3)
  prephenate + H(+) = 3-phenylpyruvate + CO2 + H2O [RHEA:21648]
  chorismate = prephenate [RHEA:13897]
